thioredoxin pathway

Organism: Medicago truncatula
Source: MtruncatulaCyc table of 20230103 (computationally predicted pathway/genome database)

Identifier: THIOREDOX-PWY
Pathway class: Reductant Biosynthesis
Evidence in the reference record: experimental

Summary (from the reference record of this pathway):
General background: Thioredoxins are ubiquitous small proteins, i.e. thiol:disulfide oxidoreductases, which contain a reactive disulfide bridge. Therefore reduced thioredoxins have the ability to regulate a vast number of physiological functions by reducing disulfide bridges on target proteins. The so oxidized thiredoxins are then reduced back by thioredoxin reductases; the cyclic process referred to as thioredoxin system [PMID 15012197]. Thioredoxins are found in different cellular components such as cytosol (TRXh), mitochondria and chloroplasts (TRXm, f, x and y). Those thioredoxins are reduced by different electron donor systems; the chloroplastic thioredoxins using ferredoxin and the cytosolic/mitochondrial thioredoxins NADPH as electron source [PMID 15642341]. About the pathway: Two genes (NTRA, NTRB) encoding cytosolic and mitochondrial isoforms of thioredoxin disulfide reductase have been identified and partially characterized in Arabidopsis thaliana [PMID 8308900]. Using knock-out mutants of Arabidopsis the two genes have been shown to both express two splice variants each, encoding for cytosolic and mitochondrial isoforms. The results indicate that NTRA codes mainly for the cytosolic isoform and NTRB represents the major mitochondrial form [PMID 8308900] [PMID 15642341]. Recently a third isoform NTRC has been identified in rice which counterpart in Arabidopsis thaliana appears to be involved in plant protection against oxidative stress [PMID 15292215].

Reaction steps:
1. an oxidized thioredoxin + NADPH + H+ => a reduced thioredoxin + NADP+ (EC 1.8.1.9; THIOREDOXIN-REDUCT-NADPH-RXN)
   enzyme: thioredoxin reductase, encoded by MtrunA17_Chr1g0173181, MtrunA17_Chr1g0182971, MtrunA17_Chr1g0195931, MtrunA17_Chr1g0195951, MtrunA17_Chr1g0195971, MtrunA17_Chr1g0195981, MtrunA17_Chr1g0195991, MtrunA17_Chr2g0282951, MtrunA17_Chr2g0286251, MtrunA17_Chr2g0286271, MtrunA17_Chr2g0299021, MtrunA17_Chr2g0303741, MtrunA17_Chr2g0325001, MtrunA17_Chr3g0117391, MtrunA17_Chr3g0117411, MtrunA17_Chr4g0040601, MtrunA17_Chr4g0066791, MtrunA17_Chr4g0066801, MtrunA17_Chr4g0066811, MtrunA17_Chr5g0404751, MtrunA17_Chr5g0407541, MtrunA17_Chr5g0434201, MtrunA17_Chr5g0437471, MtrunA17_Chr6g0463311, MtrunA17_Chr7g0222491, MtrunA17_Chr7g0222541, MtrunA17_Chr7g0222551, MtrunA17_Chr7g0224091, MtrunA17_Chr7g0228311, MtrunA17_Chr7g0249071, MtrunA17_Chr7g0268711, MtrunA17_Chr7g0268721, MtrunA17_Chr7g0268731, MtrunA17_Chr7g0268751, MtrunA17_Chr7g0268761, MtrunA17_Chr8g0336811, MtrunA17_Chr8g0376641
   follows step 2
2. a reduced thioredoxin + an oxidized electron carrier => an oxidized thioredoxin + a reduced two electron carrier (THIOREDOXIN-RXN)
   no enzyme is linked to this step in the database

Genes (37): MtrunA17_Chr1g0173181, MtrunA17_Chr1g0182971, MtrunA17_Chr1g0195931, MtrunA17_Chr1g0195951, MtrunA17_Chr1g0195971, MtrunA17_Chr1g0195981, MtrunA17_Chr1g0195991, MtrunA17_Chr2g0282951, MtrunA17_Chr2g0286251, MtrunA17_Chr2g0286271, MtrunA17_Chr2g0299021, MtrunA17_Chr2g0303741, MtrunA17_Chr2g0325001, MtrunA17_Chr3g0117391, MtrunA17_Chr3g0117411, MtrunA17_Chr4g0040601, MtrunA17_Chr4g0066791, MtrunA17_Chr4g0066801, MtrunA17_Chr4g0066811, MtrunA17_Chr5g0404751, MtrunA17_Chr5g0407541, MtrunA17_Chr5g0434201, MtrunA17_Chr5g0437471, MtrunA17_Chr6g0463311, MtrunA17_Chr7g0222491, MtrunA17_Chr7g0222541, MtrunA17_Chr7g0222551, MtrunA17_Chr7g0224091, MtrunA17_Chr7g0228311, MtrunA17_Chr7g0249071, MtrunA17_Chr7g0268711, MtrunA17_Chr7g0268721, MtrunA17_Chr7g0268731, MtrunA17_Chr7g0268751, MtrunA17_Chr7g0268761, MtrunA17_Chr8g0336811, MtrunA17_Chr8g0376641
